BGIOSGA014092 targets
Oryza sativa Indica Group, PlantRegMap

Method: promoter scan with the factor's binding motif, no further support

Genes with the motif in their promoter (786):
BGIOSGA020196 BGIOSGA027141 BGIOSGA007985 BGIOSGA018552 BGIOSGA026936 BGIOSGA011840 BGIOSGA019786 BGIOSGA002534 BGIOSGA014260 BGIOSGA040606 BGIOSGA015782 BGIOSGA003349 BGIOSGA023570 BGIOSGA011011 BGIOSGA006199 BGIOSGA020434 BGIOSGA036542 BGIOSGA001144 BGIOSGA000196 BGIOSGA037455 BGIOSGA034942 BGIOSGA036126 BGIOSGA021897 BGIOSGA000187 BGIOSGA024103
BGIOSGA016847 BGIOSGA018682 BGIOSGA016759 BGIOSGA004178 BGIOSGA006610 BGIOSGA036002 BGIOSGA015707 BGIOSGA024005 BGIOSGA022205 BGIOSGA007816 BGIOSGA007179 BGIOSGA015952 BGIOSGA033870 BGIOSGA015313 BGIOSGA022539 BGIOSGA028536 BGIOSGA026304 BGIOSGA027402 BGIOSGA038809 BGIOSGA035336 BGIOSGA030648 BGIOSGA000405 BGIOSGA031756 BGIOSGA020894 BGIOSGA004135
BGIOSGA000310 BGIOSGA040520 BGIOSGA010346 BGIOSGA022743 BGIOSGA015266 BGIOSGA001203 BGIOSGA006185 BGIOSGA025743 BGIOSGA027929 BGIOSGA019210 BGIOSGA015791 BGIOSGA023862 BGIOSGA003948 BGIOSGA036643 BGIOSGA014164 BGIOSGA003050 BGIOSGA030304 BGIOSGA001210 BGIOSGA027789 BGIOSGA015860 BGIOSGA001381 BGIOSGA029999 BGIOSGA039297 BGIOSGA034493 BGIOSGA016173
BGIOSGA018959 BGIOSGA011410 BGIOSGA014129 BGIOSGA017455 BGIOSGA002867 BGIOSGA000657 BGIOSGA018369 BGIOSGA014748 BGIOSGA031615 BGIOSGA023498 BGIOSGA012099 BGIOSGA026699 BGIOSGA023496 BGIOSGA034798 BGIOSGA022800 BGIOSGA031067 BGIOSGA002481 BGIOSGA021530 BGIOSGA010224 BGIOSGA018619 BGIOSGA026974 BGIOSGA007832 BGIOSGA019535 BGIOSGA008467 BGIOSGA023920
BGIOSGA020919 BGIOSGA014287 BGIOSGA015649 BGIOSGA002482 BGIOSGA009770 BGIOSGA005338 BGIOSGA018685 BGIOSGA022935 BGIOSGA023838 BGIOSGA033944 BGIOSGA034363 BGIOSGA015772 BGIOSGA032435 BGIOSGA006412 BGIOSGA003579 BGIOSGA024060 BGIOSGA025481 BGIOSGA010190 BGIOSGA006754 BGIOSGA020034 BGIOSGA008542 BGIOSGA018497 BGIOSGA004638 BGIOSGA003136 BGIOSGA035482
BGIOSGA011976 BGIOSGA035186 BGIOSGA021008 BGIOSGA022181 BGIOSGA002149 BGIOSGA018717 BGIOSGA021634 BGIOSGA028492 BGIOSGA020080 BGIOSGA014936 BGIOSGA015990 BGIOSGA035938 BGIOSGA015143 BGIOSGA010647 BGIOSGA001081 BGIOSGA030566 BGIOSGA035596 BGIOSGA021801 BGIOSGA024571 BGIOSGA034231 BGIOSGA013638 BGIOSGA000532 BGIOSGA025825 BGIOSGA008785 BGIOSGA013977
BGIOSGA032394 BGIOSGA025179 BGIOSGA017556 BGIOSGA037751 BGIOSGA027439 BGIOSGA028034 BGIOSGA034317 BGIOSGA029793 BGIOSGA002331 BGIOSGA028416 BGIOSGA006255 BGIOSGA007968 BGIOSGA005858 BGIOSGA016841 BGIOSGA004650 BGIOSGA008844 BGIOSGA000896 BGIOSGA036909 BGIOSGA016002 BGIOSGA002104 BGIOSGA017135 BGIOSGA028835 BGIOSGA005937 BGIOSGA020094 BGIOSGA031457
BGIOSGA001548 BGIOSGA022930 BGIOSGA030083 BGIOSGA007337 BGIOSGA010609 BGIOSGA031665 BGIOSGA020407 BGIOSGA035642 BGIOSGA009193 BGIOSGA021472 BGIOSGA001953 BGIOSGA007706 BGIOSGA026300 BGIOSGA020733 BGIOSGA030272 BGIOSGA033464 BGIOSGA027840 BGIOSGA027528 BGIOSGA034086 BGIOSGA021307 BGIOSGA011173 BGIOSGA002222 BGIOSGA004850 BGIOSGA034561 BGIOSGA036135
BGIOSGA005995 BGIOSGA027149 BGIOSGA026518 BGIOSGA017310 BGIOSGA037376 BGIOSGA013014 BGIOSGA027923 BGIOSGA000136 BGIOSGA040333 BGIOSGA035820 BGIOSGA016973 BGIOSGA013944 BGIOSGA018547 BGIOSGA026520 BGIOSGA028662 BGIOSGA002129 BGIOSGA012374 BGIOSGA000856 BGIOSGA025952 BGIOSGA027591 BGIOSGA037905 BGIOSGA001177 BGIOSGA019284 BGIOSGA001737 BGIOSGA009278
BGIOSGA023643 BGIOSGA034420 BGIOSGA034928 BGIOSGA040541 BGIOSGA036529 BGIOSGA040400 BGIOSGA031046 BGIOSGA010662 BGIOSGA010314 BGIOSGA007353 BGIOSGA011887 BGIOSGA007923 BGIOSGA027635 BGIOSGA016048 BGIOSGA026690 BGIOSGA036001 BGIOSGA030543 BGIOSGA031377 BGIOSGA003595 BGIOSGA021288 BGIOSGA002739 BGIOSGA009258 BGIOSGA031040 BGIOSGA014514 BGIOSGA001488
BGIOSGA037576 BGIOSGA027649 BGIOSGA000719 BGIOSGA013859 BGIOSGA020393 BGIOSGA035927 BGIOSGA004681 BGIOSGA000016 BGIOSGA036486 BGIOSGA022883 BGIOSGA024591 BGIOSGA009594 BGIOSGA024482 BGIOSGA012107 BGIOSGA015831 BGIOSGA021130 BGIOSGA034951 BGIOSGA027562 BGIOSGA032155 BGIOSGA032913 BGIOSGA037928 BGIOSGA032014 BGIOSGA017068 BGIOSGA031379 BGIOSGA005372
BGIOSGA004314 BGIOSGA030884 BGIOSGA020573 BGIOSGA029967 BGIOSGA026096 BGIOSGA034907 BGIOSGA019392 BGIOSGA030595 BGIOSGA035127 BGIOSGA018926 BGIOSGA036965 BGIOSGA014569 BGIOSGA025443 BGIOSGA021392 BGIOSGA031696 BGIOSGA029010 BGIOSGA015345 BGIOSGA003668 BGIOSGA006711 BGIOSGA032736 BGIOSGA009714 BGIOSGA030247 BGIOSGA006777 BGIOSGA006149 BGIOSGA032698
BGIOSGA027667 BGIOSGA000511 BGIOSGA032843 BGIOSGA024656 BGIOSGA034662 BGIOSGA028233 BGIOSGA034252 BGIOSGA027113 BGIOSGA026090 BGIOSGA031896 BGIOSGA032185 BGIOSGA025970 BGIOSGA015453 BGIOSGA023163 BGIOSGA016373 BGIOSGA032433 BGIOSGA011517 BGIOSGA010547 BGIOSGA015326 BGIOSGA014700 BGIOSGA033147 BGIOSGA038374 BGIOSGA026736 BGIOSGA012517 BGIOSGA018583
BGIOSGA036593 BGIOSGA005848 BGIOSGA021766 BGIOSGA005087 BGIOSGA003054 BGIOSGA003670 BGIOSGA040273 BGIOSGA021108 BGIOSGA015186 BGIOSGA015656 BGIOSGA026667 BGIOSGA035487 BGIOSGA036515 BGIOSGA015812 BGIOSGA019916 BGIOSGA006214 BGIOSGA033148 BGIOSGA035442 BGIOSGA021208 BGIOSGA040744 BGIOSGA011729 BGIOSGA012598 BGIOSGA009006 BGIOSGA021998 BGIOSGA024879
BGIOSGA031830 BGIOSGA009866 BGIOSGA037951 BGIOSGA021384 BGIOSGA017408 BGIOSGA012401 BGIOSGA007676 BGIOSGA005137 BGIOSGA012246 BGIOSGA001485 BGIOSGA025540 BGIOSGA006013 BGIOSGA007205 BGIOSGA001130 BGIOSGA004770 BGIOSGA035450 BGIOSGA010558 BGIOSGA035824 BGIOSGA023653 BGIOSGA030574 BGIOSGA035234 BGIOSGA005141 BGIOSGA022409 BGIOSGA018710 BGIOSGA019237
BGIOSGA025668 BGIOSGA030327 BGIOSGA016490 BGIOSGA036332 BGIOSGA002186 BGIOSGA020728 BGIOSGA034193 BGIOSGA031467 BGIOSGA020704 BGIOSGA028659 BGIOSGA031828 BGIOSGA026250 BGIOSGA004779 BGIOSGA002480 BGIOSGA031690 BGIOSGA018397 BGIOSGA018559 BGIOSGA029349 BGIOSGA018577 BGIOSGA004540 BGIOSGA040603 BGIOSGA025724 BGIOSGA000852 BGIOSGA012689 BGIOSGA034952
BGIOSGA037511 BGIOSGA019170 BGIOSGA001611 BGIOSGA003046 BGIOSGA030198 BGIOSGA033690 BGIOSGA017722 BGIOSGA003294 BGIOSGA012909 BGIOSGA032437 BGIOSGA011796 BGIOSGA033317 BGIOSGA020206 BGIOSGA036881 BGIOSGA035278 BGIOSGA012248 BGIOSGA034843 BGIOSGA026047 BGIOSGA010325 BGIOSGA009596 BGIOSGA037533 BGIOSGA039815 BGIOSGA027126 BGIOSGA033248 BGIOSGA011491
BGIOSGA024224 BGIOSGA003545 BGIOSGA035334 BGIOSGA031782 BGIOSGA000379 BGIOSGA008907 BGIOSGA016826 BGIOSGA015021 BGIOSGA013095 BGIOSGA006355 BGIOSGA017516 BGIOSGA038203 BGIOSGA033805 BGIOSGA029243 BGIOSGA021908 BGIOSGA026484 BGIOSGA030102 BGIOSGA027686 BGIOSGA035036 BGIOSGA022363 BGIOSGA016851 BGIOSGA023372 BGIOSGA010330 BGIOSGA008773 BGIOSGA034183
BGIOSGA028488 BGIOSGA031039 BGIOSGA010502 BGIOSGA022738 BGIOSGA028585 BGIOSGA010578 BGIOSGA026156 BGIOSGA040743 BGIOSGA000565 BGIOSGA019173 BGIOSGA024767 BGIOSGA019981 BGIOSGA035923 BGIOSGA007420 BGIOSGA009456 BGIOSGA009269 BGIOSGA029693 BGIOSGA012612 BGIOSGA003481 BGIOSGA037302 BGIOSGA028137 BGIOSGA015338 BGIOSGA022913 BGIOSGA027041 BGIOSGA018279
BGIOSGA028088 BGIOSGA034945 BGIOSGA013319 BGIOSGA000274 BGIOSGA007518 BGIOSGA036010 BGIOSGA014156 BGIOSGA000363 BGIOSGA008919 BGIOSGA029429 BGIOSGA007584 BGIOSGA026764 BGIOSGA028553 BGIOSGA004191 BGIOSGA005321 BGIOSGA022462 BGIOSGA016003 BGIOSGA029940 BGIOSGA035470 BGIOSGA006629 BGIOSGA024734 BGIOSGA035254 BGIOSGA012892 BGIOSGA035668 BGIOSGA019939
BGIOSGA030527 BGIOSGA031688 BGIOSGA003081 BGIOSGA013542 BGIOSGA030142 BGIOSGA028954 BGIOSGA039823 BGIOSGA027857 BGIOSGA018931 BGIOSGA026989 BGIOSGA019426 BGIOSGA027411 BGIOSGA034151 BGIOSGA024513 BGIOSGA005903 BGIOSGA011197 BGIOSGA018788 BGIOSGA033212 BGIOSGA034269 BGIOSGA034997 BGIOSGA009661 BGIOSGA031147 BGIOSGA000827 BGIOSGA016195 BGIOSGA028611
BGIOSGA029565 BGIOSGA027697 BGIOSGA019694 BGIOSGA036222 BGIOSGA024465 BGIOSGA017243 BGIOSGA003073 BGIOSGA019648 BGIOSGA010873 BGIOSGA019948 BGIOSGA003874 BGIOSGA008226 BGIOSGA017668 BGIOSGA006114 BGIOSGA028837 BGIOSGA038196 BGIOSGA011222 BGIOSGA001512 BGIOSGA028445 BGIOSGA028876 BGIOSGA021583 BGIOSGA038369 BGIOSGA018949 BGIOSGA023383 BGIOSGA018825
BGIOSGA009299 BGIOSGA003631 BGIOSGA036207 BGIOSGA018550 BGIOSGA004781 BGIOSGA003409 BGIOSGA004544 BGIOSGA026167 BGIOSGA037329 BGIOSGA014004 BGIOSGA032503 BGIOSGA013351 BGIOSGA002477 BGIOSGA025368 BGIOSGA005472 BGIOSGA017139 BGIOSGA027087 BGIOSGA008934 BGIOSGA022337 BGIOSGA032311 BGIOSGA025778 BGIOSGA028447 BGIOSGA037741 BGIOSGA017256 BGIOSGA000574
BGIOSGA005831 BGIOSGA018430 BGIOSGA028320 BGIOSGA011955 BGIOSGA036111 BGIOSGA001684 BGIOSGA018041 BGIOSGA040571 BGIOSGA005503 BGIOSGA031094 BGIOSGA014979 BGIOSGA013773 BGIOSGA012482 BGIOSGA003084 BGIOSGA019614 BGIOSGA006065 BGIOSGA025153 BGIOSGA008412 BGIOSGA033318 BGIOSGA026506 BGIOSGA028150 BGIOSGA011262 BGIOSGA034057 BGIOSGA008080 BGIOSGA016538
BGIOSGA014707 BGIOSGA019033 BGIOSGA011205 BGIOSGA030873 BGIOSGA024254 BGIOSGA006389 BGIOSGA028864 BGIOSGA020213 BGIOSGA012156 BGIOSGA020334 BGIOSGA011907 BGIOSGA011597 BGIOSGA018137 BGIOSGA015637 BGIOSGA005352 BGIOSGA019696 BGIOSGA028679 BGIOSGA035787 BGIOSGA013120 BGIOSGA019127 BGIOSGA034848 BGIOSGA002347 BGIOSGA036326 BGIOSGA026826 BGIOSGA038736
BGIOSGA006055 BGIOSGA006876 BGIOSGA036484 BGIOSGA003085 BGIOSGA022660 BGIOSGA024718 BGIOSGA008163 BGIOSGA033560 BGIOSGA002499 BGIOSGA032500 BGIOSGA034372 BGIOSGA038532 BGIOSGA024794 BGIOSGA019703 BGIOSGA012130 BGIOSGA018695 BGIOSGA003212 BGIOSGA029638 BGIOSGA033016 BGIOSGA037182 BGIOSGA033515 BGIOSGA036409 BGIOSGA031038 BGIOSGA012615 BGIOSGA014777
BGIOSGA006451 BGIOSGA027696 BGIOSGA038711 BGIOSGA016829 BGIOSGA025487 BGIOSGA003139 BGIOSGA007911 BGIOSGA020542 BGIOSGA036268 BGIOSGA018427 BGIOSGA027854 BGIOSGA012312 BGIOSGA008798 BGIOSGA035170 BGIOSGA018752 BGIOSGA008197 BGIOSGA031930 BGIOSGA037573 BGIOSGA022670 BGIOSGA022940 BGIOSGA024105 BGIOSGA025592 BGIOSGA011143 BGIOSGA026978 BGIOSGA030233
BGIOSGA038645 BGIOSGA033546 BGIOSGA005812 BGIOSGA031143 BGIOSGA035107 BGIOSGA016046 BGIOSGA028083 BGIOSGA023030 BGIOSGA016844 BGIOSGA023515 BGIOSGA025998 BGIOSGA007456 BGIOSGA028573 BGIOSGA015718 BGIOSGA003946 BGIOSGA010761 BGIOSGA016013 BGIOSGA021353 BGIOSGA009039 BGIOSGA000311 BGIOSGA004449 BGIOSGA002844 BGIOSGA014856 BGIOSGA000940 BGIOSGA019756
BGIOSGA018471 BGIOSGA039475 BGIOSGA027455 BGIOSGA015781 BGIOSGA024067 BGIOSGA005796 BGIOSGA040539 BGIOSGA012083 BGIOSGA039508 BGIOSGA014030 BGIOSGA009761 BGIOSGA002100 BGIOSGA032501 BGIOSGA009750 BGIOSGA025218 BGIOSGA000279 BGIOSGA029677 BGIOSGA034237 BGIOSGA007301 BGIOSGA029001 BGIOSGA002520 BGIOSGA012894 BGIOSGA022098 BGIOSGA028255 BGIOSGA021509
BGIOSGA038028 BGIOSGA003824 BGIOSGA018002 BGIOSGA034455 BGIOSGA001356 BGIOSGA033123 BGIOSGA003263 BGIOSGA022416 BGIOSGA022788 BGIOSGA010318 BGIOSGA027339 BGIOSGA003434 BGIOSGA021069 BGIOSGA029855 BGIOSGA023699 BGIOSGA032670 BGIOSGA001511 BGIOSGA021852 BGIOSGA032124 BGIOSGA025526 BGIOSGA025975 BGIOSGA007773 BGIOSGA015327 BGIOSGA028269 BGIOSGA017887
BGIOSGA005606 BGIOSGA031299 BGIOSGA038376 BGIOSGA007013 BGIOSGA031013 BGIOSGA031236 BGIOSGA018341 BGIOSGA032388 BGIOSGA018546 BGIOSGA033590 BGIOSGA031418 BGIOSGA037910 BGIOSGA028239 BGIOSGA028319 BGIOSGA009058 BGIOSGA032416 BGIOSGA026843 BGIOSGA012159 BGIOSGA013029 BGIOSGA017487 BGIOSGA012563 BGIOSGA028122 BGIOSGA021724 BGIOSGA014893 BGIOSGA005147
BGIOSGA028712 BGIOSGA012101 BGIOSGA040283 BGIOSGA015410 BGIOSGA031339 BGIOSGA019304 BGIOSGA025590 BGIOSGA007847 BGIOSGA037408 BGIOSGA005320 BGIOSGA024565
